Organism: Zunongwangia mangrovi. Proteins placed by automatic annotation (unreviewed entries).

Sub-pathway: GDP-L-fucose from GDP-alpha-D-mannose
Step 2 of 2: GDP-L-fucose synthase (EC 1.1.1.271). Genes: fcl (SAMN04487907_101141, A0A1I1D6I6)
  GDP-beta-L-fucose + NADP(+) = GDP-4-dehydro-alpha-D-rhamnose + NADPH + H(+) [RHEA:18885]

Pathway: GDP-L-fucose biosynthesis via de novo pathway (nucleotide-sugar biosynthesis) in Zunongwangia mangrovi.
